Multi-process regulation > phosphatidylinositol and inositol phosphate system > biosynthesis > phosphatidylinositol kinase activities
Citrus clementina, MapMan bin assignment (PLAZA 5.0)

Identifier: 27.5.1.4
Parent bin: Multi-process regulation > phosphatidylinositol and inositol phosphate system > biosynthesis
Child terms with annotated genes: Multi-process regulation > phosphatidylinositol and inositol phosphate system > biosynthesis > phosphatidylinositol kinase activities > phosphatidylinositol 3-kinase (VPS34) (1); Multi-process regulation > phosphatidylinositol and inositol phosphate system > biosynthesis > phosphatidylinositol kinase activities > phosphatidylinositol 4-kinase activities (8); Multi-process regulation > phosphatidylinositol and inositol phosphate system > biosynthesis > phosphatidylinositol kinase activities > phosphatidylinositol 4-phosphate 5-kinase (PIP5K) (6); Multi-process regulation > phosphatidylinositol and inositol phosphate system > biosynthesis > phosphatidylinositol kinase activities > phosphatidylinositol 3-phosphate 5-kinase (FAB1) (4); Multi-process regulation > phosphatidylinositol and inositol phosphate system > biosynthesis > phosphatidylinositol kinase activities > phosphatidylinositol 3,5-bisphosphate biosynthesis scaffold protein (VAC14) (1)

Multi-process regulation > phosphatidylinositol and inositol phosphate system > biosynthesis > phosphatidylinositol kinase activities > phosphatidylinositol 3-kinase (VPS34) (1):
- LOC18044065 (phosphatidylinositol 3-kinase, root isoform)

Multi-process regulation > phosphatidylinositol and inositol phosphate system > biosynthesis > phosphatidylinositol kinase activities > phosphatidylinositol 4-kinase activities (8):
LOC18034675 LOC18038087 LOC18039733 LOC18042143 LOC18044366 LOC18047569 LOC18048381 LOC18049580

Multi-process regulation > phosphatidylinositol and inositol phosphate system > biosynthesis > phosphatidylinositol kinase activities > phosphatidylinositol 4-phosphate 5-kinase (PIP5K) (6):
- LOC18033361 (phosphatidylinositol 4-phosphate 5-kinase 4)
- LOC18037309 (phosphatidylinositol 4-phosphate 5-kinase 2)
- LOC18039098 (phosphatidylinositol 4-phosphate 5-kinase 9)
- LOC18041745 (phosphatidylinositol 4-phosphate 5-kinase 1)
- LOC18042014 (phosphatidylinositol 4-phosphate 5-kinase 6)
- LOC18042642 (phosphatidylinositol 4-phosphate 5-kinase 8)

Multi-process regulation > phosphatidylinositol and inositol phosphate system > biosynthesis > phosphatidylinositol kinase activities > phosphatidylinositol 3-phosphate 5-kinase (FAB1) (4):
- Ciclev10010149m.g
- LOC18053559 (putative 1-phosphatidylinositol-3-phosphate 5-kinase FAB1C)
- LOC18036362 (1-phosphatidylinositol-3-phosphate 5-kinase FAB1B)
- LOC18040635 (putative 1-phosphatidylinositol-3-phosphate 5-kinase FAB1D)

Multi-process regulation > phosphatidylinositol and inositol phosphate system > biosynthesis > phosphatidylinositol kinase activities > phosphatidylinositol 3,5-bisphosphate biosynthesis scaffold protein (VAC14) (1):
- LOC18052364 (protein VAC14 homolog)
